FAD biosynthesis in Lentilactobacillus parafarraginis F0439

Class: Cofactor biosynthesis. Proteins placed by automatic annotation (unreviewed entries).

Sub-pathway: FAD from FMN
Step 1 of 1: FAD synthase (EC 2.7.7.2); riboflavin kinase (EC 2.7.1.26). Genes: HMPREF9103_00476 (G9ZL78), HMPREF9103_02720 (G9ZSK1)
  FMN + ATP + H(+) = FAD + diphosphate [RHEA:17237]
  riboflavin + ATP = FMN + ADP + H(+) [RHEA:14357]
